Starch and sucrose metabolism - Rickettsia tillamookensis
KEGG pathway rtl00500
Organism: Rickettsia tillamookensis (Prokaryotes > Bacteria > Alphaproteobacteria > Rickettsia)
Genes are placed on KEGG's reference pathway by orthology. The organism may not use every step.
Class: Metabolism > Carbohydrate metabolism

[Reactions]
* Cellobiose => D-Glucose. Cellobiose + H2O <=> 2 D-Glucose (R00306, EC 3.2.1.21). Catalysed by beta-glucosidase: nagZ (H6P87_01123).
* Cellodextrin => Cellobiose + D-Glucose. Cellodextrin + (n-2) H2O <=> (n-2) D-Glucose + Cellobiose (R02887, EC 3.2.1.21). Catalysed by beta-glucosidase: nagZ.
* beta-D-Glucoside => D-Glucose. beta-D-Glucoside + H2O <=> D-Glucose + ROH (R03527, EC 3.2.1.21). Catalysed by beta-glucosidase: nagZ.
